Organism: Pseudooceanicola sediminis. Proteins placed by automatic annotation (unreviewed entries).

Member: 4-hydroxybenzoate polyprenyltransferase (EC 2.5.1.39). Genes: ubiA (DL237_07445, A0A399J9Y9)
  all-trans-octaprenyl diphosphate + 4-hydroxybenzoate = 4-hydroxy-3-(all-trans-octaprenyl)benzoate + diphosphate [RHEA:27782]
Member: 2-methoxy-6-polyprenyl-1,4-benzoquinol methylase (EC 2.1.1.201); demethylmenaquinone methyltransferase (EC 2.1.1.163). Genes: ubiE (DL237_02675, A0A399J7N2)
  a 2-methoxy-6-(all-trans-polyprenyl)benzene-1,4-diol + S-adenosyl-L-methionine = a 5-methoxy-2-methyl-3-(all-trans-polyprenyl)benzene-1,4-diol + S-adenosyl-L-homocysteine + H(+) [RHEA:28286]
  a 2-demethylmenaquinol + S-adenosyl-L-methionine = a menaquinol + S-adenosyl-L-homocysteine + H(+) [RHEA:42640]
Member: 3-demethylubiquinol 3-O-methyltransferase (EC 2.1.1.64); 2-polyprenyl-6-hydroxyphenol methylase (EC 2.1.1.222). Genes: ubiG (DL237_03445, A0A399J5A2)
  a 3-demethylubiquinol + S-adenosyl-L-methionine = a ubiquinol + S-adenosyl-L-homocysteine + H(+) [RHEA:44380]
  a 3-(all-trans-polyprenyl)benzene-1,2-diol + S-adenosyl-L-methionine = a 2-methoxy-6-(all-trans-polyprenyl)phenol + S-adenosyl-L-homocysteine + H(+) [RHEA:31411]
Other members. Genes: DL237_15310 (A0A399IZ87), ubiB (DL237_02670, A0A399J489), DL237_12535 (A0A399J6C3)

Pathway: ubiquinone biosynthesis (cofactor biosynthesis) in Pseudooceanicola sediminis.
